EMBL GEMs Phaseolibacter flectens ATCC 12775: Methionine Metabolism
Organism: Phaseolibacter flectens ATCC 12775
16 reactions and 12 genes.
The model file names no subsystems; reactions are grouped by the subsystem or pathway that their identifiers have in BiGG, VMH, KEGG or MetaCyc, so a group may be only a fragment of its pathway.

reaction | equation | compartment | EC | gene rule | PMID
Homoserine O-succinyltransferase | L-Homoserine + Succinyl-CoA -> CoA + O-Succinyl-L-homoserine | cytosol | 2.3.1.46 | WP_028684862.1 | -
O-succinylhomoserine lyase (L-cysteine) | L-Cysteine + O-Succinyl-L-homoserine -> L-Cystathionine + H+ + Succinate | cytosol | 2.5.1.48 | WP_028684881.1 | -
Cystathionine b-lyase | L-Cystathionine + H2O -> L-Homocysteine + Ammonium + Pyruvate | cytosol | 4.4.1.8 | WP_028685094.1 | -
Adenosylhomocysteinase | S-Adenosyl-L-homocysteine + H2O <-> Adenosine + L-Homocysteine | cytosol | 3.3.1.1 | - | -
Homocysteine S-methyltransferase | S-Adenosyl-L-methionine + L-Homocysteine -> S-Adenosyl-L-homocysteine + H+ + L-Methionine | cytosol | 2.1.1.10 | WP_028686333.1 | -
S-adenosylhomocysteine nucleosidase | S-Adenosyl-L-homocysteine + H2O -> Adenine + S-Ribosyl-L-homocysteine | cytosol | 3.2.2.9 | WP_028685535.1 or WP_036985926.1 | -
S-ribosylhomocysteine cleavage enzyme | S-Ribosyl-L-homocysteine -> 4,5-dihydroxy-2,3-pentanedione + L-Homocysteine | cytosol | 4.4.1.21 | WP_028684519.1 | -
4,5-dihydroxy-2,3-pentanedione cyclization (spontaneous) | 4,5-dihydroxy-2,3-pentanedione -> H2O + 4-hydroxy-5-methyl-3(2H)-furanone | cytosol | - | none (spontaneous) | -
Homocysteine Methyltransferase | L-Homocysteine + S-Methyl-L-methionine -> H+ + 2 L-Methionine | cytosol | 2.1.1.10 | WP_028686333.1 | -
Methionine adenosyltransferase | ATP + H2O + L-Methionine -> S-Adenosyl-L-methionine + Phosphate + Diphosphate | cytosol | 2.5.1.6 | WP_028685059.1 | -
Cytosine 5 methyltransferase | S-Adenosyl-L-methionine + Cytosine <-> S-Adenosyl-L-homocysteine + H+ + 5-Methylcytosine | cytosol | 2.1.1.37 | - | -
Methionine oxidation (spontaneous) | Hydrogen peroxide + L-Methionine -> H2O + L-Methionine Sulfoxide | cytosol | - | none (spontaneous) | -
L-methionine-S-oxide reductase | L-Methionine Sulfoxide + Reduced thioredoxin -> H2O + L-Methionine + Oxidized thioredoxin | cytosol | 1.8.4.14 | WP_028685697.1 or (WP_028685445.1 and WP_028685697.1) | -
Methionine synthase | 5-Methyltetrahydrofolate + L-Homocysteine -> H+ + L-Methionine + 5,6,7,8-Tetrahydrofolate | cytosol | 2.1.1.13 | WP_028685415.1 | -
METS | 5-Methyltetrahydrofolate + L-Homocysteine -> L-Methionine + 5,6,7,8-Tetrahydrofolate | cytosol | 2.1.1.13 | WP_028685415.1 | -
L-methionine-R-sulfoxide reductase | L-methionine-R-sulfoxide + Reduced thioredoxin -> H2O + L-Methionine + Oxidized thioredoxin | cytosol | 1.8.4.14 | WP_028685697.1 or (WP_028685445.1 and WP_028685746.1) | -